Fatty acid metabolism in Anopheles melas

Class: Lipid metabolism. Proteins placed by automatic annotation (unreviewed entries).

Other members. Genes: AMEC004338 (A0A182TL73), AMEC020953 (A0A182UID0)
